LPS lipid A biosynthesis in Jeotgalibacillus alimentarius

Class: Bacterial outer membrane biogenesis. Proteins placed by automatic annotation (unreviewed entries).

Member: UDP-N-acetylglucosamine diphosphorylase (EC 2.7.7.23); glucosamine-1-phosphate N-acetyltransferase (EC 2.3.1.157). Genes: glmU (KP77_00490, A0A0C2WAV5)
  N-acetyl-alpha-D-glucosamine 1-phosphate + UTP + H(+) = UDP-N-acetyl-alpha-D-glucosamine + diphosphate [RHEA:13509]
  alpha-D-glucosamine 1-phosphate + acetyl-CoA = N-acetyl-alpha-D-glucosamine 1-phosphate + CoA + H(+) [RHEA:13725]
